Vitamin B6 metabolism - Brucella suis 1330
KEGG pathway bsi00750
Organism: Brucella suis 1330 (Prokaryotes > Bacteria > Alphaproteobacteria > Brucella)
Projected from a reference pathway through KEGG orthologs, so not all of it need apply to this organism.
Class: Metabolism > Metabolism of cofactors and vitamins

## Pyridoxal phosphate biosynthesis, erythrose-4P => pyridoxal-P (module M00124, partly present)
1. D-Erythrose 4-phosphate <=> 4-Phospho-D-erythronate. Reaction R01825. No gene is listed for this step.
2. 4-Phospho-D-erythronate <=> 2-Oxo-3-hydroxy-4-phosphobutanoate. Reaction R04210. No gene is listed for this step.
3. 2-Oxo-3-hydroxy-4-phosphobutanoate <=> O-Phospho-4-hydroxy-L-threonine. O-Phospho-4-hydroxy-L-threonine + 2-Oxoglutarate <=> 2-Oxo-3-hydroxy-4-phosphobutanoate + L-Glutamate (R05085, EC 2.6.1.52). Catalysed by phosphoserine aminotransferase: serC (BS1330_I1681).
4. O-Phospho-4-hydroxy-L-threonine => 2-Amino-3-oxo-4-phosphonooxybutyrate. O-Phospho-4-hydroxy-L-threonine + NAD+ <=> 2-Amino-3-oxo-4-phosphonooxybutyrate + NADH + H+ (R05681, EC 1.1.1.262). Catalysed by 4-hydroxythreonine-4-phosphate dehydrogenase: pdxA (BS1330_I0679).
5. 2-Amino-3-oxo-4-phosphonooxybutyrate => 3-Amino-2-oxopropyl phosphate. 2-Amino-3-oxo-4-phosphonooxybutyrate <=> 3-Amino-2-oxopropyl phosphate + CO2 (R07406, EC 1.1.1.262). Catalysed by 4-hydroxythreonine-4-phosphate dehydrogenase: pdxA.
6. 3-Amino-2-oxopropyl phosphate => Pyridoxine phosphate. 3-Amino-2-oxopropyl phosphate + 1-Deoxy-D-xylulose 5-phosphate <=> Pyridoxine phosphate + Orthophosphate + 2 H2O (R05838, EC 2.6.99.2). Catalysed by pyridoxine 5-phosphate synthase: BS1330_I1379.
7. Pyridoxine phosphate => Pyridoxal phosphate. Pyridoxine phosphate + Oxygen <=> Hydrogen peroxide + Pyridoxal phosphate (R00278, EC 1.4.3.5). Catalysed by pyridoxamine 5'-phosphate oxidase: pdxH (BS1330_I0417).

## Further reactions
O-Phospho-4-hydroxy-L-threonine => 4-Hydroxy-L-threonine. O-Phospho-4-hydroxy-L-threonine + H2O <=> 4-Hydroxy-L-threonine + Orthophosphate (R05086, EC 4.2.3.1). Catalysed by threonine synthase: thrC (BS1330_I0485).
Pyridoxal => Pyridoxal phosphate. ATP + Pyridoxal <=> ADP + Pyridoxal phosphate (R00174, EC 2.7.1.35). Catalysed by pyridoxine kinase: BS1330_I1824.
Pyridoxine <=> Pyridoxal. Pyridoxine + Oxygen <=> Pyridoxal + Hydrogen peroxide (R01711, EC 1.4.3.5). Catalysed by pyridoxamine 5'-phosphate oxidase: pdxH.
Pyridoxine => Pyridoxine phosphate. ATP + Pyridoxine <=> ADP + Pyridoxine phosphate (R01909, EC 2.7.1.35). Catalysed by pyridoxine kinase: BS1330_I1824.
Pyridoxamine phosphate => Pyridoxal phosphate. Pyridoxamine phosphate + H2O + Oxygen <=> Pyridoxal phosphate + Ammonia + Hydrogen peroxide (R00277, EC 1.4.3.5). Catalysed by pyridoxamine 5'-phosphate oxidase: pdxH.
Pyridoxamine <=> Pyridoxal. Pyridoxamine + H2O + Oxygen <=> Pyridoxal + Ammonia + Hydrogen peroxide (R01710, EC 1.4.3.5). Catalysed by pyridoxamine 5'-phosphate oxidase: pdxH.
Pyridoxamine => Pyridoxamine phosphate. ATP + Pyridoxamine <=> ADP + Pyridoxamine phosphate (R02493, EC 2.7.1.35). Catalysed by pyridoxine kinase: BS1330_I1824.

## Compounds on the reference map, across all species
Pyridoxal phosphate; L-Glutamine; D-Ribose 5-phosphate; D-Glyceraldehyde 3-phosphate; Succinate semialdehyde; Pyridoxal; Glycolaldehyde; D-Erythrose 4-phosphate; Pyridoxine; Pyridoxamine; Pyridoxine phosphate; Pyridoxamine phosphate; 4-Pyridoxate; 4-Pyridoxolactone; 2-(Acetamidomethylene)succinate; 3-Hydroxy-2-methylpyridine-5-carboxylate; 4-Phospho-D-erythronate; 2-(Hydroxymethyl)-4-oxobutanoate; 3-Hydroxy-2-methylpyridine-4,5-dicarboxylate; 2-(Hydroxymethyl)-3-(acetamidomethylene)succinate; 3-Hydroxy-4-hydroxymethyl-2-methylpyridine-5-carboxylate; 2-Methyl-3-hydroxy-5-formylpyridine-4-carboxylate; Isopyridoxal; 5-Pyridoxolactone; 2-Oxo-3-hydroxy-4-phosphobutanoate; O-Phospho-4-hydroxy-L-threonine; 4-Hydroxy-L-threonine; 2-Amino-3-oxo-4-phosphonooxybutyrate; 3-Amino-2-oxopropyl phosphate

## Related pathways
Glycolysis / Gluconeogenesis; Pentose phosphate pathway; Glyoxylate and dicarboxylate metabolism; Butanoate metabolism; Thiamine metabolism
